Organism: Pilibacter termitis. Proteins placed by automatic annotation (unreviewed entries).

Sub-pathway: D-glyceraldehyde 3-phosphate and glycerone phosphate from D-tagatose 6-phosphate
Step 1 of 2: tagatose-6-phosphate kinase (EC 2.7.1.144). Genes: SAMN02745116_00126 (A0A1T4K764), SAMN02745116_00397 (A0A1T4KUI0), SAMN02745116_00745 (A0A1T4LP45), SAMN02745116_01735 (A0A1T4PBE7)
  D-tagatofuranose 6-phosphate + ATP = D-tagatofuranose 1,6-bisphosphate + ADP + H(+) [RHEA:12420]

Pathway: D-tagatose 6-phosphate degradation (carbohydrate metabolism) in Pilibacter termitis.
